One subsystem of Gut microbiome atlas model msp_0417, a genome-scale metabolic model of unclassified Alistipes (metagenomic species pangenome msp_0417): 3 reactions.
The model file names no subsystems; reactions are grouped by the subsystem or pathway that their identifiers have in BiGG, VMH, KEGG or MetaCyc, so a group may be only a fragment of its pathway.

1. 3-Fumarylpyruvate acylhydrolase, EC 3.7.1.5
   H2O + 3-Fumarylpyruvate → Pyruvate + H+ + Fumarate  (cytosol)

2. 5-carboxymethyl-2-hydroxymuconic-semialdehyde:NAD+ oxidoreductase, EC 1.2.1.45, 1.2.1.60
   H2O + NAD + 5-Carboxymethyl-2-hydroxymuconic semialdehyde → NADH + 2 H+ + 5-Carboxymethyl-2-hydroxymuconate  (cytosol)

3. 5-Carboxymethyl-2-hydroxymuconic-semialdehyde:NADP+ oxidoreductase, EC 1.2.1.45
   H2O + NADP + 5-Carboxymethyl-2-hydroxymuconic semialdehyde → NADPH + 2 H+ + 5-Carboxymethyl-2-hydroxymuconate  (cytosol)

Subsystem: Tyrosine metabolism